Pathway: Riboflavin metabolism - Moraxella veridica
KEGG pathway mvf00740
Organism: Moraxella veridica (Prokaryotes > Bacteria > other Gammaproteobacteria > Moraxella)
The steps and any description are KEGG's general ones. This genome's genes are matched to them by orthology.
Only part of this genome's gene assignments is listed here.
Class: Metabolism > Metabolism of cofactors and vitamins

[Reactions]
* GTP => 2,5-Diamino-6-(5-phospho-D-ribosylamino)pyrimidin-4(3H)-one. GTP + 4 H2O <=> Formate + 2,5-Diamino-6-(5-phospho-D-ribosylamino)pyrimidin-4(3H)-one + 2 Orthophosphate (R00425, EC 3.5.4.25). Catalysed by GTP cyclohydrolase II: ribA (ACE1C5_07090); 3,4-dihydroxy 2-butanone 4-phosphate synthase / GTP cyclohydrolase II: ribBA (ACE1C5_09860).
* 2,5-Diamino-6-(5-phospho-D-ribosylamino)pyrimidin-4(3H)-one => 5-Amino-6-(5'-phosphoribosylamino)uracil. 2,5-Diamino-6-(5-phospho-D-ribosylamino)pyrimidin-4(3H)-one + H2O <=> 5-Amino-6-(5'-phosphoribosylamino)uracil + Ammonia (R03459, EC 3.5.4.26). Catalysed by diaminohydroxyphosphoribosylaminopyrimidine deaminase / 5-amino-6-(5-phosphoribosylamino)uracil reductase: ribD (ACE1C5_09900).
* 5-Amino-6-(5'-phosphoribosylamino)uracil => 5-Amino-6-(5'-phospho-D-ribitylamino)uracil. 5-Amino-6-(5'-phospho-D-ribitylamino)uracil + NADP+ <=> 5-Amino-6-(5'-phosphoribosylamino)uracil + NADPH + H+ (R03458, EC 1.1.1.193). Catalysed by diaminohydroxyphosphoribosylaminopyrimidine deaminase / 5-amino-6-(5-phosphoribosylamino)uracil reductase: ribD.
* D-Ribulose 5-phosphate => L-3,4-Dihydroxybutan-2-one 4-phosphate. D-Ribulose 5-phosphate <=> L-3,4-Dihydroxybutan-2-one 4-phosphate + Formate (R07281, EC 4.1.99.12). Catalysed by 3,4-dihydroxy 2-butanone 4-phosphate synthase / GTP cyclohydrolase II: ribBA.
* 5-Amino-6-(1-D-ribitylamino)uracil + L-3,4-Dihydroxybutan-2-one 4-phosphate => 6,7-Dimethyl-8-(D-ribityl)lumazine. 5-Amino-6-(1-D-ribitylamino)uracil + L-3,4-Dihydroxybutan-2-one 4-phosphate <=> 6,7-Dimethyl-8-(D-ribityl)lumazine + 2 H2O + Orthophosphate (R04457, EC 2.5.1.78). Catalysed by 6,7-dimethyl-8-ribityllumazine synthase: ribE (ACE1C5_09330).
